Pyridoxal 5'-phosphate salvage in Flavobacterium weaverense

Class: Cofactor metabolism. Proteins placed by automatic annotation (unreviewed entries).

Sub-pathway: pyridoxal 5'-phosphate from pyridoxine 5'-phosphate
Step 1 of 1: pyridoxal 5'-phosphate synthase (EC 1.4.3.5). Genes: pdxH (BC961_2988, A0A3L9ZI01)
  pyridoxine 5'-phosphate + O2 = pyridoxal 5'-phosphate + H2O2 [RHEA:15149]
  pyridoxamine 5'-phosphate + O2 + H2O = pyridoxal 5'-phosphate + H2O2 + NH4(+) [RHEA:15817]
